# Dioxin degradation - Marinobacterium iners
KEGG pathway mgeo00621
Organism: Marinobacterium iners (Prokaryotes > Bacteria > other Gammaproteobacteria > Marinobacterium)
Projected from a reference pathway through KEGG orthologs, so not all of it need apply to this organism.
Class: Metabolism > Xenobiotics biodegradation and metabolism

Dioxins and dioxin-like compounds, including PCDDs, PCDFs and PCBs, are persistent organic pollutants (POPs) that are resistant to environmental degradation. However, POPs can be degraded by certain microorganisms with acquisition of a novel set of enzymes, such as biphenyl degradation by Paraburkholderia xenovorans LB400 involving four novel enzymes encoded in operon-like structures. DDT, another POP, and carbazol are also known to be degraded in similar pathways.

Carbazole degradation, carbazole => 2-oxopent-4-enoate + anthranilate (module M00544, complete in this genome):
Step 1: Carbazole => 2'-Aminobiphenyl-2,3-diol. Carbazole + Oxygen + NADH + H+ <=> 2'-Aminobiphenyl-2,3-diol + NAD+ (R05414, EC 1.14.12.22). Catalysed by carbazole 1,9a-dioxygenase: CFI10_14605. Alternatively: Carbazole + NADPH + H+ + Oxygen <=> 2'-Aminobiphenyl-2,3-diol + NADP+ (R09512, EC 1.14.12.22). Catalysed by carbazole 1,9a-dioxygenase: CFI10_14605.
Step 2: 2'-Aminobiphenyl-2,3-diol => 2-Hydroxy-6-oxo-(2'-aminophenyl)-hexa-2,4-dienoate. 2'-Aminobiphenyl-2,3-diol + Oxygen <=> 2-Hydroxy-6-oxo-(2'-aminophenyl)-hexa-2,4-dienoate (R05415, EC 1.13.11.-). Catalysed by 2'-aminobiphenyl-2,3-diol 1,2-dioxygenase, small subunit: CFI10_14600; 2'-aminobiphenyl-2,3-diol 1,2-dioxygenase, large subunit: CFI10_14595.
Step 3: 2-Hydroxy-6-oxo-(2'-aminophenyl)-hexa-2,4-dienoate => 2-Hydroxy-2,4-pentadienoate + Anthranilate. 2-Hydroxy-6-oxo-(2'-aminophenyl)-hexa-2,4-dienoate + H2O <=> 2-Hydroxy-2,4-pentadienoate + Anthranilate (R05365, EC 3.7.1.13). Catalysed by 2-hydroxy-6-oxo-6-(2'-aminophenyl)hexa-2,4-dienoate hydrolase: CFI10_14590.

Further reactions:
* 2-Hydroxy-2,4-pentadienoate => 4-Hydroxy-2-oxopentanoate. 2-Hydroxy-2,4-pentadienoate + H2O <=> 4-Hydroxy-2-oxopentanoate (R02601, EC 4.2.1.80). Catalysed by 2-keto-4-pentenoate hydratase: CFI10_04575; 2-oxopent-4-enoate/cis-2-oxohex-4-enoate hydratase: dmpE (CFI10_00425), dmpE (CFI10_04960).
* 4-Hydroxy-2-oxopentanoate => Pyruvate + Acetaldehyde. Acetaldehyde + Pyruvate <=> 4-Hydroxy-2-oxopentanoate (R00750, EC 4.1.3.39). Catalysed by 4-hydroxy 2-oxovalerate aldolase: dmpG (CFI10_04585); 4-hydroxy-2-oxovalerate/4-hydroxy-2-oxohexanoate aldolase: dmpG (CFI10_00435), dmpG (CFI10_04970), dmpG (CFI10_06050).
* Acetaldehyde => Acetyl-CoA. Acetaldehyde + CoA + NAD+ <=> Acetyl-CoA + NADH + H+ (R00228, EC 1.2.1.10). Catalysed by acetaldehyde dehydrogenase: CFI10_04580; acetaldehyde/propanal dehydrogenase: CFI10_00430, CFI10_04965, CFI10_06045.
* 2-Hydroxymuconate <=> gamma-Oxalocrotonate (R03966, EC 5.3.2.6). Catalysed by 4-oxalocrotonate tautomerase: CFI10_00450, CFI10_04880, CFI10_04980.
* gamma-Oxalocrotonate => 2-Hydroxy-2,4-pentadienoate. gamma-Oxalocrotonate <=> 2-Hydroxy-2,4-pentadienoate + CO2 (R02602, EC 4.1.1.77). Catalysed by 2-oxo-3-hexenedioate decarboxylase: dmpH (CFI10_00440), dmpH (CFI10_04975).

Modules complete in this genome:
* Carbazole degradation, carbazole => 2-oxopent-4-enoate + anthranilate (M00544)
